# Sp140
Organism: Rattus norvegicus (translated from human by orthology)
Identifier: A0A0G2JZU7

Regulation collected from pathway and interaction resources:
1. A0A0G2JSI8 regulates transcription of Sp140 [HTRIdb; PMID 20610535]
2. E2f4 regulates transcription of Sp140 [HTRIdb; PMID 17531812]
3. Foxp3 regulates transcription of Sp140 [HTRIdb; PMID 20554955]
4. Binding partners, no direction known: F7EW79 [IntAct, Lit-BM-17; PMID 24267382]